Solute transport > primary active transport > ABC superfamily > ABC1 family > subfamily ABCB transporter
Tripterygium wilfordii, MapMan bin assignment (PLAZA 5.0)

Identifier: 24.1.3.1.1
Parent bin: Solute transport > primary active transport > ABC superfamily > ABC1 family

Genes assigned to this bin (25):
- TWI12G1290
- TWI15G0634
- TWI18G1162
- TWI23G0292
- TWI23G1186
- TWI23G1274
- TWI31G0374
- TWI32G1037
- TWI34G0290
- TWI34G1398
- TWI36G0338
- TWI38G1718
- TWI53G1963
- TWI56G0103
- TWI56G0708
- TWI59G1116
- TWI59G1467
- TWI60G1110
- TWI63G0814
- TWI63G1794
- TWI73G0421
- TWI73G0708
- TWI74G0168
- TWI77G0227
- TWI81G0423
